Organism: Chenopodium quinoa
Source: MapMan bin assignment (PLAZA 5.0)

Genes assigned to this bin (4):
AUR62011198 LOC110686038 LOC110721057 LOC110725571

MapMan bin: Chromatin organisation > histone chaperone activities > histone chaperone (ASF1)
Identifier: 12.2.4
Parent bin: Chromatin organisation > histone chaperone activities
